Vesicle trafficking > post-Golgi trafficking > vesicle tethering > HOPS/CORVET tethering complexes > HOPS-specific component VPS39
Lonicera japonica, MapMan bin assignment (PLAZA 5.0)

Identifier: 22.3.4.9.5
Parent bin: Vesicle trafficking > post-Golgi trafficking > vesicle tethering > HOPS/CORVET tethering complexes

Genes assigned to this bin (1):
- Lj2C453G20
